# Nucleotide excision repair - Mesoflavibacter sp. HG96
KEGG pathway mesq03420
Organism: Mesoflavibacter sp. HG96 (Prokaryotes > Bacteria > Bacteroidota > Mesoflavibacter)
Projected from a reference pathway through KEGG orthologs, so not all of it need apply to this organism.
Only part of this genome's gene assignments is listed here.
Class: Genetic Information Processing > Replication and repair

Genes
C7H62_2721: DNA ligase (NAD(+)) [K01972; EC 6.5.1.2]
C7H62_1415: DNA polymerase I [K02335; EC 2.7.7.7]
C7H62_2090: ATP-dependent DNA helicase UvrD\/PcrA [K03657; EC 5.6.2.4]
C7H62_1827: excinuclease ABC subunit B [K03702]
C7H62_1294: excinuclease ABC subunit C [K03703]
C7H62_1322: Transcription-repair coupling factor [K03723; EC 5.6.2.4]
